Regulon: Jcr4S10318.10 targets
Species: Jatropha curcas
Database: PlantRegMap
Method: promoter scan with the factor's binding motif, no further support

Genes with the motif in their promoter (453):
Jcr4S00002.310, Jcr4S00002.440, Jcr4S00007.400, Jcr4S00012.60, Jcr4S00025.170, Jcr4S00039.210, Jcr4S00039.220, Jcr4S00049.330, Jcr4S00051.110, Jcr4S00061.140, Jcr4S00063.10, Jcr4S00074.40, Jcr4S00075.150, Jcr4S00075.60, Jcr4S00079.140, Jcr4S00112.130, Jcr4S00112.190, Jcr4S00114.90, Jcr4S00115.90, Jcr4S00117.30, Jcr4S00136.90, Jcr4S00141.160, Jcr4S00158.290, Jcr4S00169.150, Jcr4S00171.100,
Jcr4S00171.90, Jcr4S00175.70, Jcr4S00179.120, Jcr4S00180.40, Jcr4S00215.20, Jcr4S00217.70, Jcr4S00226.130, Jcr4S00232.40, Jcr4S00239.80, Jcr4S00282.130, Jcr4S00282.30, Jcr4S00285.130, Jcr4S00295.60, Jcr4S00329.50, Jcr4S00335.170, Jcr4S00336.50, Jcr4S00346.40, Jcr4S00361.10, Jcr4S00388.40, Jcr4S00395.30, Jcr4S00433.140, Jcr4S00458.140, Jcr4S00466.130, Jcr4S00478.90, Jcr4S00481.40,
Jcr4S00483.50, Jcr4S00523.40, Jcr4S00523.90, Jcr4S00535.80, Jcr4S00542.80, Jcr4S00563.60, Jcr4S00580.40, Jcr4S00604.10, Jcr4S00611.70, Jcr4S00611.90, Jcr4S00617.90, Jcr4S00622.30, Jcr4S00639.10, Jcr4S00645.10, Jcr4S00664.40, Jcr4S00674.100, Jcr4S00674.110, Jcr4S00688.100, Jcr4S00698.20, Jcr4S00704.70, Jcr4S00706.60, Jcr4S00712.100, Jcr4S00716.20, Jcr4S00721.50, Jcr4S00729.10,
Jcr4S00730.110, Jcr4S00730.60, Jcr4S00731.40, Jcr4S00736.40, Jcr4S00736.50, Jcr4S00752.120, Jcr4S00769.10, Jcr4S00770.190, Jcr4S00784.30, Jcr4S00786.60, Jcr4S00805.30, Jcr4S00807.20, Jcr4S00842.40, Jcr4S00845.10, Jcr4S00861.20, Jcr4S00867.60, Jcr4S00899.90, Jcr4S00924.100, Jcr4S00962.50, Jcr4S00983.50, Jcr4S00988.50, Jcr4S00990.20, Jcr4S01018.100, Jcr4S01030.30, Jcr4S01033.20,
Jcr4S01043.70, Jcr4S01055.10, Jcr4S01060.10, Jcr4S01116.30, Jcr4S01136.50, Jcr4S01139.20, Jcr4S01164.20, Jcr4S01164.60, Jcr4S01170.10, Jcr4S01179.60, Jcr4S01256.50, Jcr4S01295.40, Jcr4S01314.90, Jcr4S01416.130, Jcr4S01428.60, Jcr4S01444.70, Jcr4S01456.50, Jcr4S01475.20, Jcr4S01487.30, Jcr4S01506.30, Jcr4S01554.60, Jcr4S01556.30, Jcr4S01620.10, Jcr4S01644.60, Jcr4S01669.10,
Jcr4S01697.10, Jcr4S01718.30, Jcr4S01718.60, Jcr4S01729.50, Jcr4S01751.40, Jcr4S01763.30, Jcr4S01802.30, Jcr4S01862.30, Jcr4S01867.60, Jcr4S01880.20, Jcr4S01888.30, Jcr4S01921.30, Jcr4S02051.40, Jcr4S02068.10, Jcr4S02141.20, Jcr4S02156.60, Jcr4S02273.30, Jcr4S02314.30, Jcr4S02353.40, Jcr4S02382.30, Jcr4S02408.30, Jcr4S02525.30, Jcr4S02549.10, Jcr4S02558.80, Jcr4S02592.40,
Jcr4S02604.10, Jcr4S02615.20, Jcr4S02685.20, Jcr4S02869.20, Jcr4S02869.40, Jcr4S02869.50, Jcr4S02886.40, Jcr4S02977.10, Jcr4S03006.10, Jcr4S03049.10, Jcr4S03061.30, Jcr4S03070.40, Jcr4S03137.50, Jcr4S03143.30, Jcr4S03271.20, Jcr4S03288.30, Jcr4S03288.40, Jcr4S03298.10, Jcr4S03337.20, Jcr4S03343.10, Jcr4S03383.10, Jcr4S03388.20, Jcr4S03418.30, Jcr4S03501.20, Jcr4S03565.10,
Jcr4S03569.20, Jcr4S03572.10, Jcr4S03602.10, Jcr4S03635.30, Jcr4S03646.40, Jcr4S03750.10, Jcr4S03788.10, Jcr4S03788.20, Jcr4S03938.20, Jcr4S03964.20, Jcr4S03995.40, Jcr4S04028.30, Jcr4S04033.20, Jcr4S04071.50, Jcr4S04079.50, Jcr4S04091.20, Jcr4S04227.10, Jcr4S04241.80, Jcr4S04261.20, Jcr4S04308.40, Jcr4S04419.20, Jcr4S04429.20, Jcr4S04604.10, Jcr4S04638.10, Jcr4S04699.10,
Jcr4S04842.20, Jcr4S04852.40, Jcr4S04886.20, Jcr4S04923.20, Jcr4S04956.30, Jcr4S05003.20, Jcr4S05029.10, Jcr4S05032.20, Jcr4S05038.20, Jcr4S05044.20, Jcr4S05070.20, Jcr4S05103.20, Jcr4S05125.10, Jcr4S05216.30, Jcr4S05277.10, Jcr4S05293.30, Jcr4S05303.10, Jcr4S05336.40, Jcr4S05351.50, Jcr4S05364.20, Jcr4S05417.30, Jcr4S05422.10, Jcr4S05583.30, Jcr4S05622.10, Jcr4S05628.10,
Jcr4S05762.30, Jcr4S05771.40, Jcr4S05797.10, Jcr4S05851.10, Jcr4S05883.10, Jcr4S05943.50, Jcr4S06013.10, Jcr4S06124.10, Jcr4S06148.30, Jcr4S06205.10, Jcr4S06209.40, Jcr4S06213.10, Jcr4S06393.50, Jcr4S06604.20, Jcr4S06656.10, Jcr4S06659.10, Jcr4S06749.10, Jcr4S06770.20, Jcr4S06788.10, Jcr4S06816.20, Jcr4S06844.20, Jcr4S06930.40, Jcr4S06993.20, Jcr4S07028.20, Jcr4S07166.30,
Jcr4S07223.20, Jcr4S07239.10, Jcr4S07261.10, Jcr4S07264.20, Jcr4S07396.10, Jcr4S07423.10, Jcr4S07465.20, Jcr4S07539.30, Jcr4S07644.20, Jcr4S07656.10, Jcr4S07750.10, Jcr4S07983.10, Jcr4S08033.10, Jcr4S08094.20, Jcr4S08153.10, Jcr4S08176.40, Jcr4S08202.10, Jcr4S08266.70, Jcr4S08293.10, Jcr4S08364.10, Jcr4S08370.30, Jcr4S08513.40, Jcr4S08537.10, Jcr4S08638.50, Jcr4S08703.10,
Jcr4S08842.10, Jcr4S09048.10, Jcr4S09203.20, Jcr4S09360.30, Jcr4S09542.10, Jcr4S09654.10, Jcr4S09659.30, Jcr4S09669.20, Jcr4S09669.30, Jcr4S09766.20, Jcr4S09839.20, Jcr4S09854.20, Jcr4S09877.30, Jcr4S09946.20, Jcr4S10052.30, Jcr4S10101.10, Jcr4S10113.10, Jcr4S10226.20, Jcr4S10317.10, Jcr4S10572.10, Jcr4S10782.10, Jcr4S10806.10, Jcr4S10839.20, Jcr4S10848.20, Jcr4S10928.60,
Jcr4S11055.80, Jcr4S11172.30, Jcr4S11191.30, Jcr4S11214.30, Jcr4S11250.10, Jcr4S11308.30, Jcr4S11336.20, Jcr4S11506.20, Jcr4S11534.10, Jcr4S11771.10, Jcr4S11801.20, Jcr4S11856.30, Jcr4S12311.10, Jcr4S12405.10, Jcr4S12494.10, Jcr4S12576.10, Jcr4S12833.10, Jcr4S12834.30, Jcr4S12907.10, Jcr4S12947.10, Jcr4S13001.10, Jcr4S13019.10, Jcr4S13082.10, Jcr4S13120.30, Jcr4S13122.10,
Jcr4S13189.20, Jcr4S13189.30, Jcr4S13202.10, Jcr4S13312.10, Jcr4S13437.30, Jcr4S13569.10, Jcr4S13753.20, Jcr4S13758.10, Jcr4S13785.40, Jcr4S13820.10, Jcr4S13928.20, Jcr4S14014.20, Jcr4S14346.10, Jcr4S14570.10, Jcr4S14671.20, Jcr4S14845.20, Jcr4S14921.20, Jcr4S14993.20, Jcr4S15228.10, Jcr4S15266.10, Jcr4S15347.10, Jcr4S15351.10, Jcr4S15459.10, Jcr4S15651.10, Jcr4S15653.20,
Jcr4S15708.10, Jcr4S15868.30, Jcr4S15927.10, Jcr4S16007.10, Jcr4S16047.20, Jcr4S16360.10, Jcr4S16497.30, Jcr4S16648.20, Jcr4S16798.20, Jcr4S17254.10, Jcr4S17587.10, Jcr4S17628.10, Jcr4S17792.10, Jcr4S18511.10, Jcr4S18762.10, Jcr4S19083.20, Jcr4S19124.10, Jcr4S19198.10, Jcr4S19214.20, Jcr4S19295.10, Jcr4S19622.10, Jcr4S19925.10, Jcr4S19935.10, Jcr4S19981.10, Jcr4S20045.30,
Jcr4S20242.10, Jcr4S20268.20, Jcr4S20416.10, Jcr4S20421.20, Jcr4S20557.10, Jcr4S20584.10, Jcr4S20824.10, Jcr4S21142.10, Jcr4S21142.20, Jcr4S21289.30, Jcr4S21293.10, Jcr4S22016.20, Jcr4S22943.10, Jcr4S22961.10, Jcr4S23510.10, Jcr4S24215.10, Jcr4S24770.10, Jcr4S24812.10, Jcr4S25193.20, Jcr4S25367.20, Jcr4S25941.20, Jcr4S25947.10, Jcr4S26005.10, Jcr4S26415.10, Jcr4S26454.10,
Jcr4S26483.20, Jcr4S26687.20, Jcr4S26717.30, Jcr4S26776.10, Jcr4S26831.10, Jcr4S27104.10, Jcr4S27236.10, Jcr4S27236.20, Jcr4S27315.10, Jcr4S27684.10, Jcr4S27930.10, Jcr4S28109.10, Jcr4S28236.10, Jcr4S28438.20, Jcr4U28714.10, Jcr4U28716.10, Jcr4U28848.20, Jcr4U28980.30, Jcr4U29047.10, Jcr4U29048.10, Jcr4U29443.20, Jcr4U29443.30, Jcr4U29557.10, Jcr4U30753.10, Jcr4U30808.10,
Jcr4U30861.10, Jcr4U30970.20, Jcr4U31016.10, Jcr4U31019.10, Jcr4U31058.10, Jcr4U31200.10, Jcr4U31206.10, Jcr4U31271.20, Jcr4U31750.10, Jcr4U31762.20, Jcr4U32155.10, Jcr4U32184.10, Jcr4U32454.10, Jcr4U33166.10, Jcr4U34335.10, Jcr4U34488.10, Jcr4U34532.10, Jcr4U34847.10, Jcr4U34850.10, Jcr4U35339.10, Jcr4U35777.10, Jcr4U35970.10, Jcr4U36286.10, Jcr4U36890.10, Jcr4U37124.10,
Jcr4U37227.10, Jcr4U37895.10, Jcr4U38568.10
